A KEGG organism pathway
Organism: Prevotella veroralis (Prokaryotes > Bacteria > Bacteroidota > Prevotella)
Derived from the reference map by orthology, which does not show that the pathway is active here.

## Genes
- recJ (J5A55_02575): single-stranded-DNA-specific exonuclease RecJ [K07462; EC 3.1.-.-]
- J5A55_04440: single-stranded DNA-binding protein [K03111]
- recF (J5A55_10765): DNA replication and repair protein RecF [K03629]
- recO (J5A55_07395): DNA repair protein RecO [K03584]
- recR (J5A55_09535): recombination protein RecR [K06187]
- recA (J5A55_01410): recombinase RecA [K03553]
- polA (J5A55_08170): DNA polymerase I [K02335; EC 2.7.7.7]
- ruvA (J5A55_01395): Holliday junction branch migration protein RuvA [K03550]
- ruvB (J5A55_07930): Holliday junction branch migration DNA helicase RuvB [K03551; EC 5.6.2.4]
- ruvC (J5A55_03610): crossover junction endodeoxyribonuclease RuvC [K01159; EC 3.1.21.10]
- recG (J5A55_07605): ATP-dependent DNA helicase RecG [K03655; EC 5.6.2.4]
- dnaE (J5A55_06175): DNA polymerase III subunit alpha [K02337; EC 2.7.7.7]
- dnaN (J5A55_03145): DNA polymerase III subunit beta [K02338; EC 2.7.7.7]
- J5A55_02075: DNA polymerase III subunit gamma/tau [K02343; EC 2.7.7.7]
- holA (J5A55_02180): DNA polymerase III subunit delta [K02340; EC 2.7.7.7]
- J5A55_06270: DNA polymerase III subunit delta [K02341; EC 2.7.7.7]
- J5A55_02585: 3'-5' exonuclease [K02342; EC 2.7.7.7]
- J5A55_03150: 3'-5' exonuclease [K02342; EC 2.7.7.7]
- priA (J5A55_07050): primosomal protein N' [K04066; EC 5.6.2.4]

This pathway is Homologous recombination - Prevotella veroralis.
KEGG pathway pvf03440
Class: Genetic Information Processing > Replication and repair
